Pathway: Ascorbate and aldarate metabolism - Pseudomonas siliginis
KEGG pathway psii00053
Organism: Pseudomonas siliginis (Prokaryotes > Bacteria > other Gammaproteobacteria > Pseudomonas)
The steps and any description are KEGG's general ones. This genome's genes are matched to them by orthology.
Only part of this genome's gene assignments is listed here.
Class: Metabolism > Carbohydrate metabolism

[Reactions]
  UDP-glucuronate <=> UDP-D-galacturonate (R01385, EC 5.1.3.6). Catalysed by UDP-glucuronate 4-epimerase: NF676_10635, NF676_13115.
  5-Dehydro-4-deoxy-D-glucarate <=> 2,5-Dioxopentanoate. 5-Dehydro-4-deoxy-D-glucarate <=> 2,5-Dioxopentanoate + H2O + CO2 (R02279, EC 4.2.1.41). Catalysed by 5-dehydro-4-deoxyglucarate dehydratase: kdgD (NF676_04725).
  L-Arabinonate <=> 2-Dehydro-3-deoxy-L-arabinonate. L-Arabinonate <=> 2-Dehydro-3-deoxy-L-arabinonate + H2O (R02522, EC 4.2.1.25). Catalysed by L-arabonate dehydrase: NF676_15450.
  D-Galactarate <=> 5-Dehydro-4-deoxy-D-glucarate. D-Galactarate <=> 5-Dehydro-4-deoxy-D-glucarate + H2O (R05608, EC 4.2.1.42). Catalysed by galactarate dehydratase: garD (NF676_04740).

[Modules complete in this genome]
  UDP-GlcA/GalA biosynthesis, UDP-Glc => UDP-GlcA => UDP-GalA (M00999)
